MapMan bin: Protein modification > targeting peptide maturation > endomembrane system > gamma secretase complex > component *(PEN2)
Species: Solanum tuberosum
Database: MapMan bin assignment (Mercator4 v7, UniTato)
Identifier: 18.12.1.5.3
Parent bin: Protein modification > targeting peptide maturation > endomembrane system > gamma secretase complex

Genes assigned to this bin (3):
- Soltu.DM.06G005920
- LOC102597383 (probable gamma-secretase subunit PEN-2)
- Sotub06g010490
